CDP-diacylglycerol biosynthesis in Thauera aminoaromatica

Class: Phospholipid metabolism. Proteins placed by automatic annotation (unreviewed entries).

Sub-pathway: CDP-diacylglycerol from sn-glycerol 3-phosphate
Step 3 of 3: phosphatidate cytidylyltransferase (EC 2.7.7.41). Genes: Tmz1t_2173 (C4ZPR7)
  a 1,2-diacyl-sn-glycero-3-phosphate + CTP + H(+) = a CDP-1,2-diacyl-sn-glycerol + diphosphate [RHEA:16229]
